A KEGG organism pathway
Organism: Azospirillum ramasamyi (Prokaryotes > Bacteria > Alphaproteobacteria > Azospirillum)
Projected from a reference pathway through KEGG orthologs, so not all of it need apply to this organism.

[Reaction sequence 1]
(1) 3-Phospho-D-glycerate => 3-Phosphonooxypyruvate. 3-Phospho-D-glycerate + NAD+ <=> 3-Phosphonooxypyruvate + NADH + H+ (R01513, EC 1.1.1.95). Catalysed by D-3-phosphoglycerate dehydrogenase / 2-oxoglutarate reductase: DM194_03370.
(2) 3-Phosphonooxypyruvate => O-Phospho-L-serine. O-Phospho-L-serine + 2-Oxoglutarate <=> 3-Phosphonooxypyruvate + L-Glutamate (R04173, EC 2.6.1.52). Catalysed by phosphoserine aminotransferase: DM194_19145.
(3) O-Phospho-L-serine => L-Serine. O-Phospho-L-serine + H2O <=> L-Serine + Orthophosphate (R00582, EC 3.1.3.3). Catalysed by phosphoserine phosphatase: serB (DM194_08180).

[Reaction sequence 2 (genes listed for only part of it)]
(1) Glycine => L-Serine. 5,10-Methylenetetrahydrofolate + Glycine + H2O <=> Tetrahydrofolate + L-Serine (R00945, EC 2.1.2.1). Catalysed by glycine hydroxymethyltransferase: glyA (DM194_03225).
(2) L-Serine => Hydroxypyruvate. Reaction R00588. No gene is listed for this step.
(3) Hydroxypyruvate => D-Glycerate. D-Glycerate + NAD+ <=> Hydroxypyruvate + NADH + H+ (R01388, EC 1.1.1.29). Catalysed by glycerate dehydrogenase: DM194_20750.
(4) D-Glycerate => 2-Phospho-D-glycerate. D-Glycerate + ATP <=> 2-Phospho-D-glycerate + ADP (R08572, EC 2.7.1.165). Catalysed by glycerate 2-kinase: DM194_24260, DM194_20745.
(5) 2-Phospho-D-glycerate <=> Phosphoenolpyruvate. 2-Phospho-D-glycerate <=> Phosphoenolpyruvate + H2O (R00658, EC 4.2.1.11). Catalysed by enolase 1/2/3: DM194_15820.
(6) Phosphoenolpyruvate => Oxaloacetate. Orthophosphate + Oxaloacetate <=> H2O + Phosphoenolpyruvate + CO2 (R00345, EC 4.1.1.31). Catalysed by phosphoenolpyruvate carboxylase: DM194_25715.
(7) Oxaloacetate => (S)-Malate. (S)-Malate + NAD+ <=> Oxaloacetate + NADH + H+ (R00342, EC 1.1.1.37). Catalysed by malate dehydrogenase: mdh (DM194_00585).
(8) (S)-Malate => L-Malyl-CoA. Reaction R01256. No gene is listed for this step.
(9) L-Malyl-CoA => Glyoxylate. Reaction R00473. No gene is listed for this step.
(10) Glyoxylate => Glycine. Reaction R00588. No gene is listed for this step.

[Reaction sequence 3 (genes listed for only part of it)]
(1) D-Glyceraldehyde 3-phosphate => (5-Formylfuran-3-yl)methyl phosphate. (5-Formylfuran-3-yl)methyl phosphate + Orthophosphate + 2 H2O <=> 2 D-Glyceraldehyde 3-phosphate (R10935, EC 4.2.3.153). Catalysed by (5-formylfuran-3-yl)methyl phosphate synthase: DM194_17210.
(2) (5-Formylfuran-3-yl)methyl phosphate => [5-(Aminomethyl)furan-3-yl]methyl phosphate. Reaction R11038. No gene is listed for this step.
(3) [5-(Aminomethyl)furan-3-yl]methyl phosphate => [5-(Aminomethyl)furan-3-yl]methyl diphosphate. [5-(Aminomethyl)furan-3-yl]methyl phosphate + ATP <=> [5-(Aminomethyl)furan-3-yl]methyl diphosphate + ADP (R11039, EC 2.7.4.31). Catalysed by 5-(aminomethyl)-3-furanmethanol phosphate kinase: DM194_17195.
(4) New starting compound: L-Tyrosine => Tyramine. Reaction R00736. No gene is listed for this step.
(5) Tyramine => gamma-Glutamyltyramine. ATP + Tyramine + L-Glutamate <=> ADP + Orthophosphate + gamma-Glutamyltyramine (R10902, EC 6.3.4.24). Catalysed by tyramine---L-glutamate ligase: DM194_22135.
(6) [5-(Aminomethyl)furan-3-yl]methyl diphosphate + gamma-Glutamyltyramine => (4-{4-[2-(gamma-L-Glutamylamino)ethyl]phenoxymethyl}furan-2-yl)methanamine. [5-(Aminomethyl)furan-3-yl]methyl diphosphate + gamma-Glutamyltyramine <=> (4-{4-[2-(gamma-L-Glutamylamino)ethyl]phenoxymethyl}furan-2-yl)methanamine + Diphosphate (R11040, EC 2.5.1.131). Catalysed by (4-(4-[2-(gamma-L-glutamylamino)ethyl]phenoxymethyl)furan-2-yl)methanamine synthase: DM194_17070.

[Further reactions]
CO2 => Formylmethanofuran. Formylmethanofuran + 2 Oxidized ferredoxin + H2O <=> Methanofuran + 2 Reduced ferredoxin + CO2 + 2 H+ (R03015, EC 1.2.7.12). Catalysed by formylmethanofuran dehydrogenase subunit A: DM194_17100; formylmethanofuran dehydrogenase subunit B: DM194_17095; formylmethanofuran dehydrogenase subunit C: DM194_17110.
Formylmethanofuran => 5-Formyl-5,6,7,8-tetrahydromethanopterin. Formylmethanofuran + 5,6,7,8-Tetrahydromethanopterin <=> Methanofuran + 5-Formyl-5,6,7,8-tetrahydromethanopterin (R03390, EC 2.3.1.101). Catalysed by formylmethanofuran--tetrahydromethanopterin N-formyltransferase: fhcD (DM194_17105).
5-Formyl-5,6,7,8-tetrahydromethanopterin <=> 5,10-Methenyltetrahydromethanopterin. 5,10-Methenyltetrahydromethanopterin + H2O <=> 5-Formyl-5,6,7,8-tetrahydromethanopterin + H+ (R03464, EC 3.5.4.27). Catalysed by methenyltetrahydromethanopterin cyclohydrolase: DM194_17080.
Acetate <=> Acetyl phosphate. ATP + Acetate <=> ADP + Acetyl phosphate (R00315, EC 2.7.2.1). Catalysed by acetate kinase: DM194_02200, DM194_20015.
Acetyl phosphate <=> Acetyl-CoA. Acetyl-CoA + Orthophosphate <=> CoA + Acetyl phosphate (R00230, EC 2.3.1.8). Catalysed by phosphate acetyltransferase: DM194_02195, DM194_20020.
Acetate <=> Acetyl-CoA. ATP + Acetate + CoA <=> AMP + Diphosphate + Acetyl-CoA (R00235, EC 6.2.1.1). Catalysed by acetyl-CoA synthetase: DM194_15555, DM194_13425, acs (DM194_09415).
(2R)-3-Sulfolactate => 3-Sulfopyruvate. (2R)-3-Sulfolactate + NAD+ <=> 3-Sulfopyruvate + NADH + H+ (R07136, EC 1.1.1.37). Catalysed by malate dehydrogenase: mdh.
Glycerone phosphate <=> D-Fructose 1,6-bisphosphate. D-Fructose 1,6-bisphosphate <=> Glycerone phosphate + D-Glyceraldehyde 3-phosphate (R01068, EC 4.1.2.13). Catalysed by fructose-bisphosphate aldolase, class I: DM194_02990.
D-Fructose 1,6-bisphosphate => D-Fructose 6-phosphate. D-Fructose 1,6-bisphosphate + H2O <=> D-Fructose 6-phosphate + Orthophosphate (R00762, EC 3.1.3.11). Catalysed by fructose-1,6-bisphosphatase II / sedoheptulose-1,7-bisphosphatase: glpX (DM194_05975).
D-Fructose 6-phosphate => D-Fructose 1,6-bisphosphate. ATP + D-Fructose 6-phosphate <=> ADP + D-Fructose 1,6-bisphosphate (R00756, EC 2.7.1.11). Catalysed by ATP-dependent phosphofructokinase / diphosphate-dependent phosphofructokinase: DM194_05495.
Methanol => Formaldehyde. Methanol + 2 Ferricytochrome cL <=> Formaldehyde + 2 Ferrocytochrome cL + 2 H+ (R01146, EC 1.1.2.10). Catalysed by lanthanide-dependent methanol dehydrogenase: DM194_17165.
L-Serine => 5,10-Methylenetetrahydromethanopterin. L-Serine + 5,6,7,8-Tetrahydromethanopterin <=> 5,10-Methylenetetrahydromethanopterin + Glycine + H2O (R09099, EC 2.1.2.1). Catalysed by glycine hydroxymethyltransferase: glyA.
5,10-Methylenetetrahydromethanopterin => 5,10-Methenyltetrahydromethanopterin. 5,10-Methylenetetrahydromethanopterin + NADP+ <=> 5,10-Methenyltetrahydromethanopterin + NADPH (R08059, EC 1.5.1.-). Catalysed by methylene-tetrahydromethanopterin dehydrogenase: DM194_17085.
2-Phospho-D-glycerate <=> 3-Phospho-D-glycerate (R01518, EC 5.4.2.11, 5.4.2.12). Catalysed by 2,3-bisphosphoglycerate-dependent phosphoglycerate mutase: DM194_13725; 2,3-bisphosphoglycerate-independent phosphoglycerate mutase: DM194_08935; 2,3-bisphosphoglycerate-dependent phosphoglycerate mutase: DM194_18715.
Formate => CO2. Formate + NAD+ <=> H+ + CO2 + NADH (R00519, EC 1.17.1.9). Catalysed by formate dehydrogenase major subunit: DM194_17215, DM194_15425, DM194_02360, DM194_22745; formate dehydrogenase iron-sulfur subunit: fdxH (DM194_14320), DM194_15430, DM194_02365, DM194_22740; formate dehydrogenase subunit delta: DM194_15415; formate dehydrogenase subunit gamma: DM194_14315, DM194_15435, DM194_02375, DM194_22735; formate dehydrogenase beta subunit: DM194_17220.
Formylmethanofuran => Formate. Formylmethanofuran + H2O <=> Formate + Methanofuran (R08060, EC 1.2.7.12). Catalysed by formylmethanofuran dehydrogenase subunit A: DM194_17100; formylmethanofuran dehydrogenase subunit B: DM194_17095; formylmethanofuran dehydrogenase subunit C: DM194_17110.
S-(Hydroxymethyl)glutathione => S-Formylglutathione. S-(Hydroxymethyl)glutathione + NAD+ <=> S-Formylglutathione + NADH + H+ (R06983, EC 1.1.1.284). Catalysed by S-(hydroxymethyl)glutathione dehydrogenase / alcohol dehydrogenase: DM194_19405.
S-Formylglutathione => Formate. S-Formylglutathione + H2O <=> Formate + Glutathione (R00527, EC 3.1.2.12). Catalysed by S-formylglutathione hydrolase: fghA (DM194_19410).
5,6,7,8-Tetrahydromethanopterin + Formaldehyde => 5,10-Methylenetetrahydromethanopterin. 5,6,7,8-Tetrahydromethanopterin + Formaldehyde <=> 5,10-Methylenetetrahydromethanopterin + H2O (R08058, EC 4.2.1.147). Catalysed by 5,6,7,8-tetrahydromethanopterin hydro-lyase: fae (DM194_17130).
Trimethylamine N-oxide => Trimethylamine. Trimethylamine + 2 Ferricytochrome c + H2O <=> Trimethylamine N-oxide + 2 Ferrocytochrome c + 2 H+ (R02560, EC 1.7.2.3). Catalysed by trimethylamine-N-oxide reductase (cytochrome c): DM194_18865.

Name of this pathway: Methane metabolism - Azospirillum ramasamyi
KEGG pathway azm00680
Class: Metabolism > Energy metabolism

[Modules complete in this genome]
Serine biosynthesis, glycerate-3P => serine (M00020)
